DTMP biosynthesis via salvage pathway in Methylobacterium tarhaniae

Class: Pyrimidine metabolism. Proteins placed by automatic annotation (unreviewed entries).

Sub-pathway: dTMP from thymine
Step 1 of 2: thymidine phosphorylase (EC 2.4.2.4); pyrimidine-nucleoside phosphorylase (EC 2.4.2.2). Genes: deoA (VQ03_00925, A0A0J6TGP1)
  thymidine + phosphate = 2-deoxy-alpha-D-ribose 1-phosphate + thymine [RHEA:16037]
